Pyruvate metabolism in Halomonas halocynthiae DSM 14573
Subsystem of EMBL GEMs Halomonas halocynthiae DSM 14573, a genome-scale metabolic model of Halomonas halocynthiae DSM 14573. It holds 9 reactions and 13 genes.
The model file names no subsystems; reactions are grouped by the subsystem or pathway that their identifiers have in BiGG, VMH, KEGG or MetaCyc, so a group may be only a fragment of its pathway.

1. Acetate kinase, EC 2.7.2.15
   Acetate + ATP <=> Acetyl phosphate + ADP  (cytosol)
   Genes: WP_027967255.1

2. Phosphotransacetylase, EC 2.3.1.8
   Acetyl-CoA + Phosphate <=> Acetyl phosphate + Coenzyme A  (cytosol)
   Genes: WP_027967159.1 or WP_027967254.1

3. Acetyl-CoA synthetase, EC 6.2.1.1
   Acetate + ATP + Coenzyme A => Acetyl-CoA + AMP + Diphosphate  (cytosol)
   Genes: WP_027967108.1

4. Succinyl-CoA:acetate CoA transferase, EC 2.8.3.18
   Acetate + Succinyl-CoA <=> Acetyl-CoA + Succinate  (cytosol)
   Genes: WP_027967189.1

5. (S)-Malate:(acceptor) oxidoreductase, EC 1.1.5.4
   Flavin adenine dinucleotide oxidized + L-Malate => Flavin adenine dinucleotide reduced + Oxaloacetate  (cytosol)
   Genes: WP_027967186.1

6. D-Lactaldehyde NAD+ oxidoreductase (glutathione-formylating)
   Reduced glutathione + D-Lactaldehyde + Nicotinamide adenine dinucleotide <=> H+ + (R)-S-Lactoylglutathione + Nicotinamide adenine dinucleotide - reduced  (cytosol)
   Genes: WP_027966224.1

7. Pyruvate flavodoxin oxidoreductase, EC 1.2.7.-, 1.2.7.1
   Coenzyme A + H+ + Pyruvate + Flavodoxin (oxidized) - obsolete => Acetyl-CoA + CO2 + Flavodoxin (reduced) - obsolete  (cytosol)
   Genes: (WP_027965797.1 and WP_084155824.1) or (WP_035572750.1 and WP_084155824.1)

8. Alcohol dehydrogenase  reverse rxn  acetaldehyde   ethanol, EC 1.1.1.71
   Acetaldehyde + H+ + Nicotinamide adenine dinucleotide - reduced => Ethanol + Nicotinamide adenine dinucleotide  (cytosol)
   Genes: WP_027965719.1 or WP_035573302.1

9. Alcohol dehydrogenase (ethanol), EC 1.1.1.71
   Ethanol + Nicotinamide adenine dinucleotide <=> Acetaldehyde + H+ + Nicotinamide adenine dinucleotide - reduced  (cytosol)
   Genes: WP_027965719.1 or WP_027966224.1 or WP_027967781.1 or WP_035573302.1